Purine nucleoside salvage in Desulfofundulus thermobenzoicus

Class: Purine metabolism. Proteins placed by automatic annotation (unreviewed entries).

Member: purine-nucleoside phosphorylase (EC 2.4.2.1). Genes: mtnP (GFC01_05495, A0A6N7IQ55)
  a purine D-ribonucleoside + phosphate = a purine nucleobase + alpha-D-ribose 1-phosphate [RHEA:19805]
